Propanoate metabolism - Ficedula albicollis (collared flycatcher)
KEGG pathway fab00640
Organism: Ficedula albicollis (collared flycatcher) (Eukaryotes > Animals > Birds > Passeriformes)
Projected from a reference pathway through KEGG orthologs, so not all of it need apply to this organism.
Class: Metabolism > Carbohydrate metabolism

## Propanoyl-CoA metabolism, propanoyl-CoA => succinyl-CoA (module M00741, complete in this genome)
1) Propanoyl-CoA => (S)-Methylmalonyl-CoA. ATP + Propanoyl-CoA + HCO3- <=> ADP + Orthophosphate + (S)-Methylmalonyl-CoA (R01859, EC 6.4.1.3). Catalysed by propionyl-CoA carboxylase alpha subunit: PCCA (101820255); propionyl-CoA carboxylase beta subunit: PCCB (101821408).
2) (S)-Methylmalonyl-CoA <=> (R)-Methylmalonyl-CoA. (R)-Methylmalonyl-CoA <=> (S)-Methylmalonyl-CoA (R02765, EC 5.1.99.1). Catalysed by methylmalonyl-CoA/ethylmalonyl-CoA epimerase: MCEE (101813177).
3) (R)-Methylmalonyl-CoA <=> Succinyl-CoA (R00833, EC 5.4.99.2). Catalysed by methylmalonyl-CoA mutase: MMUT (101809460).

## Malonate semialdehyde pathway, propanoyl-CoA => acetyl-CoA (module M00013, partly present)
1) Propanoyl-CoA <=> Propenoyl-CoA. Electron-transferring flavoprotein + Propanoyl-CoA <=> Reduced electron-transferring flavoprotein + Propenoyl-CoA (R04432, EC 1.3.8.1). Catalysed by butyryl-CoA dehydrogenase: ACADS (101818866). Alternatively: Propanoyl-CoA + Oxygen <=> Propenoyl-CoA + Hydrogen peroxide (R12356, EC 1.3.3.6). Catalysed by acyl-CoA oxidase: ACOX1 (101805996), ACOX3 (101822181).
2) Propenoyl-CoA <=> 3-Hydroxypropionyl-CoA. 3-Hydroxypropionyl-CoA <=> Propenoyl-CoA + H2O (R03045, EC 4.2.1.17). Catalysed by enoyl-CoA hydratase: ECHS1 (101807384); enoyl-CoA hydratase / 3-hydroxyacyl-CoA dehydrogenase / 3,2-trans-enoyl-CoA isomerase: EHHADH (101818793); enoyl-CoA hydratase / long-chain 3-hydroxyacyl-CoA dehydrogenase: HADHA (101815112).
3) 3-Hydroxypropionyl-CoA => 3-Hydroxypropanoate. 3-Hydroxypropanoate + CoA <=> 3-Hydroxypropionyl-CoA + H2O (R03158, EC 3.1.2.4). Catalysed by 3-hydroxyisobutyryl-CoA hydrolase: HIBCH (101813041).
4) 3-Hydroxypropanoate <=> 3-Oxopropanoate. Reaction R01608. No gene is listed for this step.
5) 3-Oxopropanoate => Acetyl-CoA. 3-Oxopropanoate + CoA + NAD+ <=> Acetyl-CoA + CO2 + NADH + H+ (R00705, EC 1.2.1.18, 1.2.1.27). Catalysed by malonate-semialdehyde dehydrogenase (acetylating) / methylmalonate-semialdehyde dehydrogenase: ALDH6A1 (101820608). Alternatively: 3-Oxopropanoate + CoA + NADP+ <=> Acetyl-CoA + CO2 + NADPH + H+ (R00706, EC 1.2.1.18). Catalysed by malonate-semialdehyde dehydrogenase (acetylating) / methylmalonate-semialdehyde dehydrogenase: ALDH6A1.

## Further reactions
Propanoyl-CoA <=> Propionyladenylate. Propionyladenylate + CoA <=> AMP + Propanoyl-CoA (R00926, EC 6.2.1.1, 6.2.1.17). Catalysed by acetyl-CoA synthetase: ACSS2 (101814766), ACSS1 (101817394), 101821726; propionyl-CoA synthetase: ACSS3 (101813470).
Propionyladenylate <=> Propanoate. ATP + Propanoate <=> Diphosphate + Propionyladenylate (R01354, EC 6.2.1.1, 6.2.1.17). Catalysed by acetyl-CoA synthetase: ACSS2, ACSS1, 101821726; propionyl-CoA synthetase: ACSS3.
Thiamin diphosphate + 2-Oxobutanoate => 2-(alpha-Hydroxypropyl)thiamine diphosphate. 2-Oxobutanoate + Thiamin diphosphate <=> 2-(alpha-Hydroxypropyl)thiamine diphosphate + CO2 (R10996, EC 1.2.4.4). Catalysed by 2-oxoisovalerate dehydrogenase E1 component subunit beta: BCKDHB (101817399).
2-(alpha-Hydroxypropyl)thiamine diphosphate + Enzyme N6-(lipoyl)lysine <=> Enzyme N6-(S-propyldihydrolipoyl)lysine + Thiamin diphosphate (R10997, EC 1.2.4.4). Catalysed by 2-oxoisovalerate dehydrogenase E1 component subunit beta: BCKDHB.
Enzyme N6-(S-propyldihydrolipoyl)lysine => Enzyme N6-(dihydrolipoyl)lysine + Propanoyl-CoA. Propanoyl-CoA + Enzyme N6-(dihydrolipoyl)lysine <=> CoA + Enzyme N6-(S-propyldihydrolipoyl)lysine (R10998, EC 2.3.1.168). Catalysed by 2-oxoisovalerate dehydrogenase E2 component (dihydrolipoyl transacylase): DBT (101821605).
Enzyme N6-(dihydrolipoyl)lysine => Enzyme N6-(lipoyl)lysine. Enzyme N6-(dihydrolipoyl)lysine + NAD+ <=> Enzyme N6-(lipoyl)lysine + NADH + H+ (R07618, EC 1.8.1.4). Catalysed by dihydrolipoyl dehydrogenase: DLD (101807810).
beta-Alanine <=> 3-Oxopropanoate. beta-Alanine + 2-Oxoglutarate <=> 3-Oxopropanoate + L-Glutamate (R00908, EC 2.6.1.19). Catalysed by 4-aminobutyrate aminotransferase / (S)-3-amino-2-methylpropionate transaminase: ABAT (101820556).
Acetyl-CoA => Malonyl-CoA. ATP + Acetyl-CoA + HCO3- <=> ADP + Orthophosphate + Malonyl-CoA (R00742, EC 6.4.1.2). Catalysed by acetyl-CoA carboxylase / biotin carboxylase 2: ACACB (101819106); acetyl-CoA carboxylase / biotin carboxylase 1: 101816211.
Malonyl-CoA => Acetyl-CoA. Malonyl-CoA <=> Acetyl-CoA + CO2 (R00233, EC 4.1.1.9). Catalysed by malonyl-CoA decarboxylase: MLYCD (101809549).
(S)-Methylmalonyl-CoA => Propanoyl-CoA. (S)-Methylmalonyl-CoA <=> Propanoyl-CoA + CO2 (R00923, EC 4.1.1.-). Catalysed by ethylmalonyl-CoA/methylmalonyl-CoA decarboxylase: ECHDC1 (101806230).
(S)-Methylmalonate semialdehyde => Propanoyl-CoA. (S)-Methylmalonate semialdehyde + CoA + NAD+ <=> Propanoyl-CoA + CO2 + NADH + H+ (R00935, EC 1.2.1.27). Catalysed by malonate-semialdehyde dehydrogenase (acetylating) / methylmalonate-semialdehyde dehydrogenase: ALDH6A1.
Succinate <=> Succinyl-CoA. GTP + Succinate + CoA <=> GDP + Orthophosphate + Succinyl-CoA (R00432, EC 6.2.1.4). Catalysed by succinyl-CoA synthetase alpha subunit: SUCLG1 (101814739); succinyl-CoA synthetase beta subunit: SUCLA2 (101810017), SUCLG2 (101810681).
2-Hydroxybutanoic acid <=> 2-Oxobutanoate. 2-Hydroxybutanoic acid + NAD+ <=> 2-Oxobutanoate + NADH + H+ (R01000, EC 1.1.1.27). Catalysed by L-lactate dehydrogenase: LDHB (101822036), LDHA (101822186).

## Modules complete in this genome
Propanoyl-CoA metabolism, propanoyl-CoA => succinyl-CoA (M00741)
